L-leucine biosynthesis in Pseudomonas panipatensis

Class: Amino-acid biosynthesis. Proteins placed by automatic annotation (unreviewed entries).

Sub-pathway: L-leucine from 3-methyl-2-oxobutanoate
Step 1 of 4: 2-isopropylmalate synthase (EC 2.3.3.13). Genes: leuA (SAMN05216272_102165, A0A1G8DUY0)
  3-methyl-2-oxobutanoate + acetyl-CoA + H2O = (2S)-2-isopropylmalate + CoA + H(+) [RHEA:21524]
Step 2 of 4: 3-isopropylmalate dehydratase (EC 4.2.1.33). Genes: leuC (SAMN05216272_101448, A0A1G8C8D3), leuD (SAMN05216272_101449, A0A1G8C8W2)
  (2R,3S)-3-isopropylmalate = (2S)-2-isopropylmalate [RHEA:32287]
Step 3 of 4: 3-isopropylmalate dehydrogenase (EC 1.1.1.85). Genes: leuB (SAMN05216272_101451, A0A1G8C917)
  (2R,3S)-3-isopropylmalate + NAD(+) = 4-methyl-2-oxopentanoate + CO2 + NADH [RHEA:32271]
Step 4 of 4: branched-chain-amino-acid transaminase (EC 2.6.1.42). Genes: ilvE (SAMN05216272_1053, A0A1G8H446)
  L-leucine + 2-oxoglutarate = 4-methyl-2-oxopentanoate + L-glutamate [RHEA:18321]
  L-isoleucine + 2-oxoglutarate = (S)-3-methyl-2-oxopentanoate + L-glutamate [RHEA:24801]
  L-valine + 2-oxoglutarate = 3-methyl-2-oxobutanoate + L-glutamate [RHEA:24813]
